Organism: Gemmobacter megaterium. Proteins placed by automatic annotation (unreviewed entries).

Member. Genes: SAMN05421774_10676 (A0A1N7PRN7)
  apo-[peptidyl-carrier protein] + CoA = holo-[peptidyl-carrier protein] + adenosine 3',5'-bisphosphate + H(+) [RHEA:46228]
  apo-[aryl-carrier protein] + CoA = holo-[aryl-carrier protein] + adenosine 3',5'-bisphosphate + H(+) [RHEA:48404]

Pathway: enterobactin biosynthesis (siderophore biosynthesis) in Gemmobacter megaterium.
